335286.3 (emmamglass/ProbioticsAndWomensHealth): Transport
Organism: Brucella oryzae
37 reactions.
The model file names no subsystems; reactions are grouped by the subsystem or pathway that their identifiers have in BiGG, VMH, KEGG or MetaCyc, so a group may be only a fragment of its pathway.

reaction | equation | compartment | EC | gene rule | PMID
rxn34088_c: JM_Cre_733 | Oxaloacetate [extracellular] + H+ [extracellular] + Citrate [extracellular] ⇌ Oxaloacetate [cytosol] + H+ [cytosol] + Citrate [cytosol] | several | - | - | -
rxn09166_c: Pantothenate transport via diffusion (extracellular to periplasm) | PAN [extracellular] ⇌ PAN [cytosol] | several | - | - | -
rxn29888_c: Folate Transport (Plasma Membrane) | Folate [extracellular] ⇌ Folate [cytosol] | several | - | - | -
rxn05513_c: calcium efflux  via ABC system | H2O [extracellular] + Ca2+ [extracellular] + ATP [cytosol] ⇌ Ca2+ [cytosol] + ADP [cytosol] + Phosphate [cytosol] + H+ [cytosol] | several | 3.6.3.-, 3.6.3.8, 7.2.2.h | - | -
rxn31584_c: Light_rxn_1 | 2 NADPH [cytosol] + O2 [cytosol] + 14 H+ [cytosol] → 2 H2O [extracellular] + 2 NADP [cytosol] + 12 H+ [extracellular] | several | - | - | -
rxn08924_c: Mg2+-Importing Atpase | Mg [extracellular] + H2O [extracellular] + ATP [cytosol] → ADP [cytosol] + Phosphate [cytosol] + H+ [cytosol] + Mg [cytosol] | several | 3.6.3.2, 7.2.2.m | - | -
rxn13097_c: Vitamin B6 Transport (Plasma Membrane) | Pyridoxol [extracellular] ⇌ Pyridoxol [cytosol] | several | - | - | -
rxn05177_c: Thiamine Transport Via Abc System | Thiamin [extracellular] + H2O [extracellular] + ATP [cytosol] → ADP [cytosol] + Phosphate [cytosol] + H+ [cytosol] + Thiamin [cytosol] | several | 7.6.2.p | - | -
rxn05168_c: Nonpolar-Amino-Acid-Transporting Atpase | L-Valine [extracellular] + H2O [extracellular] + ATP [cytosol] → ADP [cytosol] + Phosphate [cytosol] + H+ [cytosol] + L-Valine [cytosol] | several | 3.6.3.22 | - | -
rxn05166_c: Rxnbwi-115367.Ce | Co2+ [extracellular] + H2O [extracellular] + ATP [cytosol] ⇌ ADP [cytosol] + Phosphate [cytosol] + H+ [cytosol] + Co2+ [cytosol] | several | - | - | -
rxn46214_c: Cotransport of L-leucine and H+ | 2 L-Leucine [extracellular] + 2 H+ [extracellular] ⇌ 2 H+ [cytosol] + 2 L-Leucine [cytosol] | several | - | - | -
rxn05224_c: Riboflavin permease | Riboflavin [extracellular] ⇌ Riboflavin [cytosol] | several | - | - | -
rxn05145_c: Phosphate-Transporting Atpase | H2O [extracellular] + Phosphate [extracellular] + ATP [cytosol] → ADP [cytosol] + 2 Phosphate [cytosol] + H+ [cytosol] | several | 3.6.3.27, 3.A.1.7.-, 7.3.2.1 | - | -
rxn43341_c | Oxaloacetate [extracellular] + H+ [extracellular] + 2 Na+ [extracellular] ⇌ CO2 [cytosol] + Pyruvate [cytosol] + 2 Na+ [cytosol] | several | 7.2.4.2 | - | -
rxn08069_c: adenosine transport via diffusion (extracellular to periplasm) | Adenosine [extracellular] ⇌ Adenosine [cytosol] | several | - | - | -
rxn40745_c: Cotransport of L-phenylalanine and H+ | 2 L-Phenylalanine [extracellular] + 2 H+ [extracellular] ⇌ 2 L-Phenylalanine [cytosol] + 2 H+ [cytosol] | several | - | - | -
rxn44825_c: Cotransport of L-histidine and H+ | 2 H+ [extracellular] + 2 L-Histidine [extracellular] ⇌ 2 H+ [cytosol] + 2 L-Histidine [cytosol] | several | - | - | -
rxn31585_c: Light_rxn_2 | 3 ADP [cytosol] + 3 Phosphate [extracellular] + 14 H+ [extracellular] ⇌ 3 H2O [cytosol] + 3 ATP [cytosol] + 11 H+ [cytosol] | several | - | - | -
rxn29082_c: TRANS-RXN-227.cm | Citrulline [extracellular] ⇌ Citrulline [cytosol] | several | - | - | -
rxn05149_c: Abc-Type Manganese Permease Complex | Mn2+ [extracellular] + H2O [extracellular] + ATP [cytosol] ⇌ Mn2+ [cytosol] + ADP [cytosol] + Phosphate [cytosol] + H+ [cytosol] | several | 3.6.3.35, 3.A.1.15.-, 7.2.2.c | - | -
rxn18579_c: ATP phosphohydrolase (polar-amino-acid-importing) | H2O [extracellular] + ATP [cytosol] + L-Tyrosine [extracellular] → ADP [cytosol] + Phosphate [cytosol] + H+ [cytosol] + L-Tyrosine [cytosol] | several | 3.6.3.21 | - | -
rxn18585_c: Nonpolar-Amino-Acid-Transporting Atpase | H2O [extracellular] + ATP [cytosol] + L-Tryptophan [extracellular] → ADP [cytosol] + Phosphate [cytosol] + L-Tryptophan [cytosol] + H+ [cytosol] | several | 3.6.3.22 | - | -
rxn05223_c: Biotin ABC transporter | BIOT [extracellular] + H2O [extracellular] + ATP [cytosol] → ADP [cytosol] + Phosphate [cytosol] + H+ [cytosol] + BIOT [cytosol] | several | - | - | -
rxn47471_c: Cotransport of L-methionine and H+ | 2 L-Methionine [extracellular] + 2 H+ [extracellular] ⇌ 2 L-Methionine [cytosol] + 2 H+ [cytosol] | several | - | - | -
rxn08233_c: Chloride/Proton Antiport | 2 Cl- [extracellular] + H+ [extracellular] ⇌ H+ [cytosol] + 2 Cl- [cytosol] | several | - | - | -
rxn42988_c: Cotransport of L-serine and H+ | 2 L-Serine [extracellular] + 2 H+ [extracellular] ⇌ 2 L-Serine [cytosol] + 2 H+ [cytosol] | several | - | - | -
rxn47859_c: Cotransport of L-alanine and H+ | 2 L-Alanine [extracellular] + 2 H+ [extracellular] ⇌ 2 L-Alanine [cytosol] + 2 H+ [cytosol] | several | - | - | -
rxn05220_c: Trans-Rxnbwi-115362.Ce.Maizeexp.Asn_Asn | L-Asparagine [extracellular] ⇌ L-Asparagine [cytosol] | several | - | - | -
rxn05305_c: L-Lysine Transport Out Via Proton Antiport Reversible | L-Lysine [extracellular] + H+ [extracellular] ⇌ L-Lysine [cytosol] + H+ [cytosol] | several | - | - | -
rxn05244_c: Trans-Rxnbwi-115637.Ce.Maizeexp.Ile_Ile | H+ [extracellular] + L-Isoleucine [extracellular] ⇌ H+ [cytosol] + L-Isoleucine [cytosol] | several | - | - | -
rxn08617_c: glucose transport via diffusion (extracellular to periplasm) | D-Glucose [extracellular] ⇌ D-Glucose [cytosol] | several | - | - | -
rxn42058_c: Cotransport of L-glycine and H+ | 2 Glycine [extracellular] + 2 H+ [extracellular] ⇌ 2 Glycine [cytosol] + 2 H+ [cytosol] | several | - | - | -
rxn09865_c: aspartate-glutamate peroxisomal shuttle | L-Glutamate [extracellular] + L-Aspartate [extracellular] ⇌ L-Glutamate [cytosol] + L-Aspartate [cytosol] | several | - | - | -
rxn05300_c: Trans-Rxnbwi-115637.Ce.Maizeexp.Thr_Thr | H+ [extracellular] + L-Threonine [extracellular] ⇌ H+ [cytosol] + L-Threonine [cytosol] | several | - | - | -
rxn47074_c: Cotransport of L-cysteine and H+ | 2 H+ [extracellular] + 2 L-Cysteine [extracellular] ⇌ 2 H+ [cytosol] + 2 L-Cysteine [cytosol] | several | - | - | -
rxn27379_c: sodium independent glutamine/arginine exchange | L-Arginine [extracellular] + L-Glutamine [extracellular] ⇌ L-Arginine [cytosol] + L-Glutamine [cytosol] | several | - | - | -
rxn05638_c: Trans-Rxnbwi-115637.Ce.Maizeexp.Pro_Pro | H+ [extracellular] + L-Proline [extracellular] ⇌ H+ [cytosol] + L-Proline [cytosol] | several | - | - | -